A KEGG organism pathway
Organism: Aquicella siphonis (Prokaryotes > Bacteria > other Gammaproteobacteria > Aquicella)
Genes are placed on KEGG's reference pathway by orthology. The organism may not use every step.

## Reactions
* Homogentisate => 4-Maleylacetoacetate. Homogentisate + Oxygen <=> 4-Maleylacetoacetate (R02519, EC 1.13.11.5). Catalysed by homogentisate 1,2-dioxygenase: hmgA (AQUSIP_25660).
* 4-Fumarylacetoacetate => Fumarate + Acetoacetate. Acetoacetate + Fumarate <=> 4-Fumarylacetoacetate + H2O (R01364, EC 3.7.1.2). Catalysed by fumarylacetoacetate (FAA) hydrolase: AQUSIP_25630.
* Acrylamide => Acrylic acid. Acrylic acid + Ammonia <=> Acrylamide + H2O (R05551, EC 3.5.1.4). Catalysed by amidase: gatA_1 (AQUSIP_15080).
* 2-Phenylacetamide => Phenylacetic acid. 2-Phenylacetamide + H2O <=> Phenylacetic acid + Ammonia (R02540, EC 3.5.1.4). Catalysed by amidase: gatA_1.

Name of this pathway: Styrene degradation - Aquicella siphonis
KEGG pathway asip00643
Class: Metabolism > Xenobiotics biodegradation and metabolism
